Vancomycin resistance - Thermanaerovibrio acidaminovorans
KEGG pathway tai01502
Organism: Thermanaerovibrio acidaminovorans (Prokaryotes > Bacteria > Synergistota > Thermanaerovibrio)
Genes are placed on KEGG's reference pathway by orthology. The organism may not use every step.
Class: Human Diseases > Drug resistance: antimicrobial

Vancomycin (VCM) is a glycopeptide antibiotic agent that inhibits the synthesis of peptidolgycan in the production of bacterial cell walls. It is active in most Gram-positive bacteria and acts by binding to the D-Ala-D-Ala C-terminus of pentapeptide, thus blocking the addition of subunits to the peptidoglycan backbone. The resistance to VCM was first described among enterococci in the late 1980s in Europe. Subsequently, vancomycin-resistant enteococci (VRE) have been observed in many countries. The genes encoding resistance are carried on plasmids that can tranfer themselves from cell to cell and on tranponsons that can jump from plamids to the chromosome. Up to now, at least six resistance operon types are characterized, namely VanA, VanB, VanC, VanD, VanE and VanG. The VanA and VanB operons are detected on plasmids or in the chromosome, whereas the rest are found in the chromosome. In addition, Streptomyces, which is non-pathogenic, non-glycopeptide-producing actinomycete, also shows high-level resistance to VCM. In Streptomyces, novel genes (vanK and vanJ) are characterized with no counterparts found in the resistance clusters of pathogenic bacteria. The expression of vancomycin resistance pathway is induced by the VanS-VanR two component system, and D-Ala-D-Lac or D-Ala-D-Ser dipsipeptides are formed in place of D-Ala-D-Ala dipeptide. Thus, VCM cannot bind to pentadepsipeptide[D-Lac] or pentadepsipeptide[D-Ser]. The D-Ala-D-Lac variation shows high levels of resistance to VCM, especially in VanA type, wheras the D-Ala-D-Ser variation shows low levels of resistance. The modified pepidoglycan can interact with cross-linking enzymes (PBPs), thus cell wall is successfully formed.

Genes
* Taci_1244: D-alanine/D-alanine ligase [K01921; EC 6.3.2.4]
* Taci_1132: alanine racemase [K01775; EC 5.1.1.1]
* Taci_0868: Mur ligase middle domain protein [K01929; EC 6.3.2.10]
* Taci_0869: Phospho-N-acetylmuramoyl-pentapeptide-transferas e [K01000; EC 2.7.8.13]
* Taci_0872: Undecaprenyldiphospho-muramoylpentapeptidebeta-N -acetylglucosaminyltransferase [K02563; EC 2.4.1.227]

Related pathways
* Peptidoglycan biosynthesis
